Peptidoglycan biosynthesis in Megasphaera geminata F0357

Class: Cell wall biogenesis. Proteins placed by automatic annotation (unreviewed entries).

Member: D-alanine--D-alanine ligase (EC 6.3.2.4). Genes: ddl (HMPREF0080_01340, G9YI55)
  2 D-alanine + ATP = D-alanyl-D-alanine + ADP + phosphate + H(+) [RHEA:11224]
Member: UDP-N-acetylmuramate dehydrogenase (EC 1.3.1.98). Genes: murB (HMPREF0080_01317, G9YI32)
  UDP-N-acetyl-alpha-D-muramate + NADP(+) = UDP-N-acetyl-3-O-(1-carboxyvinyl)-alpha-D-glucosamine + NADPH + H(+) [RHEA:12248]
Member: glutamate racemase (EC 5.1.1.3). Genes: murI (HMPREF0080_00735, G9YGH1)
  L-glutamate = D-glutamate [RHEA:12813]
Member: UDP-N-acetylglucosamine 1-carboxyvinyltransferase (EC 2.5.1.7). Genes: murA (HMPREF0080_00454, G9YFP2)
  phosphoenolpyruvate + UDP-N-acetyl-alpha-D-glucosamine = UDP-N-acetyl-3-O-(1-carboxyvinyl)-alpha-D-glucosamine + phosphate [RHEA:18681]
Member: UDP-N-acetylmuramate--L-alanine ligase (EC 6.3.2.8). Genes: murC (HMPREF0080_01339, G9YI54)
  UDP-N-acetyl-alpha-D-muramate + L-alanine + ATP = UDP-N-acetyl-alpha-D-muramoyl-L-alanine + ADP + phosphate + H(+) [RHEA:23372]
Member: UDP-N-acetylmuramoyl-L-alanyl-D-glutamate--2,6-diaminopimelate ligase (EC 6.3.2.13). Genes: murE (HMPREF0080_01332, G9YI47)
  UDP-N-acetyl-alpha-D-muramoyl-L-alanyl-D-glutamate + meso-2,6-diaminopimelate + ATP = UDP-N-acetyl-alpha-D-muramoyl-L-alanyl-gamma-D-glutamyl-meso-2,6-diaminopimelate + ADP + phosphate + H(+) [RHEA:23676]
Member: peptidoglycan glycosyltransferase (EC 2.4.99.28). Genes: rodA (HMPREF0080_00667, G9YGA3)
  [GlcNAc-(1->4)-Mur2Ac(oyl-L-Ala-gamma-D-Glu-L-Lys-D-Ala-D-Ala)](n)-di-trans,octa-cis-undecaprenyl diphosphate + beta-D-GlcNAc-(1->4)-Mur2Ac(oyl-L-Ala-gamma-D-Glu-L-Lys-D-Ala-D-Ala)-di-trans,octa-cis-undecaprenyl diphosphate = [GlcNAc-(1->4)-Mur2Ac(oyl-L-Ala-gamma-D-Glu-L-Lys-D-Ala-D-Ala)](n+1)-di-trans,octa-cis-undecaprenyl diphosphate + di-trans,octa-cis-undecaprenyl diphosphate + H(+) [RHEA:23708]
Member: UDP-N-acetylmuramoyl-tripeptide--D-alanyl-D-alanine ligase (EC 6.3.2.10). Genes: murF (HMPREF0080_01333, G9YI48)
  D-alanyl-D-alanine + UDP-N-acetyl-alpha-D-muramoyl-L-alanyl-gamma-D-glutamyl-meso-2,6-diaminopimelate + ATP = UDP-N-acetyl-alpha-D-muramoyl-L-alanyl-gamma-D-glutamyl-meso-2,6-diaminopimeloyl-D-alanyl-D-alanine + ADP + phosphate + H(+) [RHEA:28374]
Member: undecaprenyldiphospho-muramoylpentapeptide beta-N-acetylglucosaminyltransferase (EC 2.4.1.227). Genes: murG (HMPREF0080_01338, G9YI53)
  di-trans,octa-cis-undecaprenyl diphospho-N-acetyl-alpha-D-muramoyl-L-alanyl-D-glutamyl-meso-2,6-diaminopimeloyl-D-alanyl-D-alanine + UDP-N-acetyl-alpha-D-glucosamine = di-trans,octa-cis-undecaprenyl diphospho-[N-acetyl-alpha-D-glucosaminyl-(1->4)]-N-acetyl-alpha-D-muramoyl-L-alanyl-D-glutamyl-meso-2,6-diaminopimeloyl-D-alanyl-D-alanine + UDP + H(+) [RHEA:31227]
Other members. Genes: HMPREF0080_00608 (G9YG44), HMPREF0080_01336 (G9YI51)
